DUMP biosynthesis in Kangiella spongicola

Class: Pyrimidine metabolism. Proteins placed by automatic annotation (unreviewed entries).

Sub-pathway: dUMP from dCTP (dUTP route)
Step 1 of 2: dCTP deaminase (EC 3.5.4.13). Genes: dcd (DL796_06010, A0A318D1B1)
  dCTP + H2O + H(+) = dUTP + NH4(+) [RHEA:22680]
